N(7)-methylguanine-tRNA biosynthesis in Oleomonas cavernae

Class: tRNA modification. Proteins placed by automatic annotation (unreviewed entries).

Member: tRNA (guanine(46)-N(7))-methyltransferase (EC 2.1.1.33). Genes: trmB (D3874_23455, A0A418WHT7)
  guanosine(46) in tRNA + S-adenosyl-L-methionine = N(7)-methylguanosine(46) in tRNA + S-adenosyl-L-homocysteine [RHEA:42708]
